DTDP-L-rhamnose biosynthesis in Aquisphaera giovannonii

Class: Carbohydrate biosynthesis. Proteins placed by automatic annotation (unreviewed entries).

Member: dTDP-4-dehydrorhamnose 3,5-epimerase (EC 5.1.3.13). Genes: rfbC (OJF2_78410, A0A5B9WF02)
  dTDP-4-dehydro-6-deoxy-alpha-D-glucose = dTDP-4-dehydro-beta-L-rhamnose [RHEA:16969]
